A KEGG organism pathway
Organism: Sulfobacillus acidophilus TPY (Prokaryotes > Bacteria > Clostridia > Sulfobacillus)
Projected from a reference pathway through KEGG orthologs, so not all of it need apply to this organism.

Genes:
- pfk (TPY_3645): 6-phosphofructokinase [K00850; EC 2.7.1.11]
- pnp (TPY_1694): polynucleotide phosphorylase\/polyadenylase [K00962; EC 2.7.7.8]
- eno (TPY_1516): phosphopyruvate hydratase [K01689; EC 4.2.1.11]
- rho (TPY_0774): transcription termination factor Rho [K03628]
- recQ (TPY_0398): ATP-dependent DNA helicase RecQ [K03654; EC 5.6.2.4]
- dnaK (TPY_1182): molecular chaperone DnaK [K04043]
- groEL (TPY_0964): chaperonin GroEL [K04077; EC 5.6.1.7]
- TPY_3177: chaperonin GroEL [K04077; EC 5.6.1.7]
- deaD (TPY_1657): ATP-dependent RNA helicase [K05592; EC 5.6.2.7]
- rnr (TPY_1521): ribonuclease R [K12573; EC 3.1.13.1]
- rnj (TPY_1683): ribonuclease J [K12574; EC 3.1.-.-]

The pathway described above: RNA degradation - Sulfobacillus acidophilus TPY
KEGG pathway say03018
Class: Genetic Information Processing > Folding, sorting and degradation

The correct processing, quality control and turnover of cellular RNA molecules are critical to many aspects in the expression of genetic information. In eukaryotes, two major pathways of mRNA decay exist and both pathways are initiated by poly(A) shortening of the mRNA. In the 5' to 3' pathway, this is followed by decapping which then permits the 5' to 3' exonucleolytic degradation of transcripts. In the 3' to 5' pathway, the exosome, a large multisubunit complex, plays a key role. The exosome exists in archaeal cells, too. In bacteria, endoribonuclease E, a key enzyme involved in RNA decay and processing, organizes a protein complex called degradosome. RNase E or R interacts with the phosphate-dependent exoribonuclease polynucleotide phosphorylase, DEAD-box helicases, and additional factors in the RNA-degrading complex.
